Organism: Tessaracoccus oleiagri. Proteins placed by automatic annotation (unreviewed entries).

Sub-pathway: L-tryptophan from chorismate
Step 1 of 5: anthranilate synthase (EC 4.1.3.27). Genes: trpE (SAMN04488242_2461, A0A1G9M2B3)
  chorismate + L-glutamine = anthranilate + pyruvate + L-glutamate + H(+) [RHEA:21732]
Step 2 of 5: anthranilate phosphoribosyltransferase (EC 2.4.2.18). Genes: trpD (SAMN04488242_1911, A0A1G9L0C5)
  N-(5-phospho-beta-D-ribosyl)anthranilate + diphosphate = 5-phospho-alpha-D-ribose 1-diphosphate + anthranilate [RHEA:11768]
Step 4 of 5: indole-3-glycerol-phosphate synthase (EC 4.1.1.48). Genes: trpC (SAMN04488242_2466, A0A1G9M1R0)
  1-(2-carboxyphenylamino)-1-deoxy-D-ribulose 5-phosphate + H(+) = (1S,2R)-1-C-(indol-3-yl)glycerol 3-phosphate + CO2 + H2O [RHEA:23476]
Step 5 of 5: tryptophan synthase (EC 4.2.1.20). Genes: trpB (SAMN04488242_2467, A0A1G9M1Q1), trpA (SAMN04488242_2468, A0A1G9M201)
  (1S,2R)-1-C-(indol-3-yl)glycerol 3-phosphate + L-serine = D-glyceraldehyde 3-phosphate + L-tryptophan + H2O [RHEA:10532]

Pathway: L-tryptophan biosynthesis (amino-acid biosynthesis) in Tessaracoccus oleiagri.
